Pathway: Glycerophospholipid metabolism - Hemicordylus capensis (graceful crag lizard)
KEGG pathway hcg00564
Organism: Hemicordylus capensis (graceful crag lizard) (Eukaryotes > Animals > Reptiles > Squamata)
Derived from the reference map by orthology, which does not show that the pathway is active here.
Class: Metabolism > Lipid metabolism

Phosphatidylcholine (PC) biosynthesis, choline => PC (module M00090, complete in this genome)
1) Choline => Choline phosphate. ATP + Choline <=> ADP + Choline phosphate (R01021, EC 2.7.1.32). Catalysed by choline/ethanolamine kinase: CHKB (128327724), CHKA (128350636).
2) Choline phosphate => CDP-choline. CTP + Choline phosphate <=> Diphosphate + CDP-choline (R01890, EC 2.7.7.15). Catalysed by choline-phosphate cytidylyltransferase: PCYT1A (128349926), PCYT1B (128352146).
3) CDP-choline => Phosphatidylcholine. CDP-choline + 1,2-Diacyl-sn-glycerol <=> CMP + Phosphatidylcholine (R01321, EC 2.7.8.2). Catalysed by diacylglycerol cholinephosphotransferase: CHPT1 (128326552); choline/ethanolamine phosphotransferase: CEPT1 (128322317).

Phosphatidylcholine (PC) biosynthesis, PE => PC (module M00091, complete in this genome)
1) Phosphatidylethanolamine => Phosphatidyl-N-methylethanolamine. S-Adenosyl-L-methionine + Phosphatidylethanolamine <=> S-Adenosyl-L-homocysteine + Phosphatidyl-N-methylethanolamine (R02056, EC 2.1.1.17). Catalysed by phosphatidylethanolamine/phosphatidyl-N-methylethanolamine N-methyltransferase: PEMT (128336360).
2) Phosphatidyl-N-methylethanolamine => Phosphatidyl-N-dimethylethanolamine. S-Adenosyl-L-methionine + Phosphatidyl-N-methylethanolamine <=> S-Adenosyl-L-homocysteine + Phosphatidyl-N-dimethylethanolamine (R03424, EC 2.1.1.71). Catalysed by phosphatidylethanolamine/phosphatidyl-N-methylethanolamine N-methyltransferase: PEMT.
3) Phosphatidyl-N-dimethylethanolamine => Phosphatidylcholine. S-Adenosyl-L-methionine + Phosphatidyl-N-dimethylethanolamine <=> S-Adenosyl-L-homocysteine + Phosphatidylcholine (R01320, EC 2.1.1.71). Catalysed by phosphatidylethanolamine/phosphatidyl-N-methylethanolamine N-methyltransferase: PEMT.

Phosphatidylethanolamine (PE) biosynthesis, ethanolamine => PE (module M00092, complete in this genome)
1) Ethanolamine => Ethanolamine phosphate. ATP + Ethanolamine <=> ADP + Ethanolamine phosphate (R01468, EC 2.7.1.82). Catalysed by ethanolamine kinase: ETNK2 (128322977), ETNK1 (128327206); choline/ethanolamine kinase: CHKB, CHKA.
2) Ethanolamine phosphate => CDP-ethanolamine. CTP + Ethanolamine phosphate <=> Diphosphate + CDP-ethanolamine (R02038, EC 2.7.7.14). Catalysed by ethanolamine-phosphate cytidylyltransferase: PCYT2 (128342110).
3) CDP-ethanolamine => Phosphatidylethanolamine. CDP-ethanolamine + 1,2-Diacyl-sn-glycerol <=> CMP + Phosphatidylethanolamine (R02057, EC 2.7.8.1). Catalysed by ethanolaminephosphotransferase: SELENOI (128325144), 128325234; choline/ethanolamine phosphotransferase: CEPT1.

Phosphatidylethanolamine (PE) biosynthesis, PA => PS => PE (module M00093, partly present)
1) Phosphatidate => CDP-diacylglycerol. CTP + Phosphatidate <=> Diphosphate + CDP-diacylglycerol (R01799, EC 2.7.7.41). Catalysed by phosphatidate cytidylyltransferase: CDS1 (128327232), CDS2 (128333598).
2) CDP-diacylglycerol => Phosphatidylserine. Reaction R01800. No gene is listed for this step.
3) Phosphatidylserine => Phosphatidylethanolamine. Phosphatidylserine <=> Phosphatidylethanolamine + CO2 (R02055, EC 4.1.1.65). Catalysed by phosphatidylserine decarboxylase: PISD (128337904).

Further reactions
* Choline => Acetylcholine. Acetyl-CoA + Choline <=> CoA + Acetylcholine (R01023, EC 2.3.1.6). Catalysed by choline O-acetyltransferase: CHAT (128349459).
* Acetylcholine => Choline. Acetylcholine + H2O <=> Choline + Acetate (R01026, EC 3.1.1.7). Catalysed by acetylcholinesterase: ACHE (128329050).
* Choline phosphate => Choline. Choline phosphate + H2O <=> Choline + Orthophosphate (R06871, EC 3.1.3.75). Catalysed by phosphoethanolamine/phosphocholine phosphatase: PHOSPHO1 (128331789).
* Phosphatidylcholine => Phosphatidate. Phosphatidylcholine + H2O <=> Phosphatidate + Choline (R01310, EC 3.1.4.4). Catalysed by phospholipase D1/2: PLD2 (128329042), PLD1 (128350127); phospholipase D3/4: PLD4 (128329105), PLD3 (128333330), 128337198.
* Phosphatidate => 1,2-Diacyl-sn-glycerol. Phosphatidate + H2O <=> 1,2-Diacyl-sn-glycerol + Orthophosphate (R02239, EC 3.1.3.4). Catalysed by phospholipid phosphatase: PLPP3 (128324627), PLPP1 (128341743), PLPP2 (128341839), 128346256; phosphatidate phosphatase LPIN: LPIN2 (128322308), LPIN3 (128325334), LPIN1 (128340481); diacylglycerol diphosphate phosphatase / phosphatidate phosphatase: PLPP5 (128333570), PLPP4 (128351065).
* 1,2-Diacyl-sn-glycerol => Phosphatidate. ATP + 1,2-Diacyl-sn-glycerol <=> ADP + Phosphatidate (R02240, EC 2.7.1.107). Catalysed by diacylglycerol kinase (ATP): DGKI (128326125), DGKB (128329949), 128335414, DGKQ (128342759), DGKE (128345264), DGKA (128346466), DGKZ (128349389), DGKG (128350321), DGKH (128350731), DGKD (128351236).
* Phosphatidylcholine => 1-Acyl-sn-glycero-3-phosphocholine. Phosphatidylcholine + H2O <=> 1-Acyl-sn-glycero-3-phosphocholine + Fatty acid (R01315, EC 3.1.1.4). Catalysed by secretory phospholipase A2: PLA2G12A (128327182), 128334466, PROCA1 (128336168), PLA2G10 (128336791), PLA2G3 (128338027), PLA2G1B (128338040), 128338077, 128338584, 128338610, 128338611, 128338613, 128338730, 128349506, PLA2G12B (128350940); phospholipase B1, membrane-associated: PLB1 (128349645); cytosolic phospholipase A2: PLA2G4A (128324003), 128328891, 128328892, 128331637, PLA2G4F (128332070), 128335058, 128339324, 128339361, 128339410, 128340804, 128340805, 128340806, 128352414, 128352626; HRAS-like suppressor 3: 128336977, 128337061, 128337424, 128346989.
* 1-Acyl-sn-glycero-3-phosphocholine => Phosphatidylcholine. Acyl-CoA + 1-Acyl-sn-glycero-3-phosphocholine <=> CoA + Phosphatidylcholine (R01318, EC 2.3.1.23). Catalysed by lysophosphatidylcholine acyltransferase / lyso-PAF acetyltransferase: LPCAT1 (128324079), LPCAT2 (128334510); lysophospholipid acyltransferase: LPCAT4 (128331624); lysophospholipid acyltransferase 5: LPCAT3 (128342823).
* Phosphatidylcholine => 2-Acyl-sn-glycero-3-phosphocholine. Phosphatidylcholine + H2O <=> 2-Acyl-sn-glycero-3-phosphocholine + Fatty acid (R01316, EC 3.1.1.32). Catalysed by HRAS-like suppressor 3: 128336977, 128337061, 128337424, 128346989.
* Phosphatidylcholine => 1-Acyl-sn-glycero-3-phosphocholine. Phosphatidylcholine + Sterol <=> 1-Acyl-sn-glycero-3-phosphocholine + Steryl ester (R02114, EC 2.3.1.43). Catalysed by lecithin-cholesterol acyltransferase: LCAT (128334371).
* 1-Acyl-sn-glycero-3-phosphocholine => sn-Glycero-3-phosphocholine. 1-Acyl-sn-glycero-3-phosphocholine + H2O <=> sn-Glycero-3-phosphocholine + Fatty acid (R02746, EC 3.1.1.5). Catalysed by lysophospholipase I: LYPLA1 (128324306); lysophospholipase III: PLA2G15 (128334417); phospholipase B1, membrane-associated: PLB1; lysophospholipid hydrolase: PNPLA7 (128338880), PNPLA6 (128346013).
* sn-Glycero-3-phosphocholine => sn-Glycerol 3-phosphate + Choline. sn-Glycero-3-phosphocholine + H2O <=> Choline + sn-Glycerol 3-phosphate (R01030, EC 3.1.4.2). Catalysed by glycerophosphocholine phosphodiesterase GPCPD1: GPCPD1 (128340084); glycerophosphocholine phosphodiesterase: GDPD5 (128350965).
* sn-Glycerol 3-phosphate <=> Glycerone phosphate. sn-Glycerol 3-phosphate + NAD+ <=> Glycerone phosphate + NADH + H+ (R00842, EC 1.1.1.8). Catalysed by glycerol-3-phosphate dehydrogenase (NAD+): 128323720, GPD1L (128329296), GPD1 (128347146).
* Glycerone phosphate => Acylglycerone phosphate. Acyl-CoA + Glycerone phosphate <=> CoA + Acylglycerone phosphate (R01013, EC 2.3.1.42). Catalysed by glyceronephosphate O-acyltransferase: GNPAT (128345660).
* 1-Acyl-sn-glycerol 3-phosphate => Phosphatidate. Phosphatidate + CoA <=> 1-Acyl-sn-glycerol 3-phosphate + Acyl-CoA (R02241, EC 2.3.1.51). Catalysed by lysophosphatidate acyltransferase: 128329411, AGPAT2 (128338895), AGPAT1 (128343124), 128346059; lysocardiolipin and lysophospholipid acyltransferase: LCLAT1 (128349792); lysophospholipid acyltransferase 1/2: MBOAT1 (128322824), MBOAT2 (128340536); lysophosphatidic acid acyltransferase / lysophosphatidylinositol acyltransferase: AGPAT4 (128344611), AGPAT3 (128350250); lysophosphatidiate acyltransferase: AGPAT5 (128340747).
* sn-Glycerol 3-phosphate <=> Glycerone phosphate. sn-Glycerol 3-phosphate + FAD <=> Glycerone phosphate + FADH2 (R00848, EC 1.1.5.3). Catalysed by glycerol-3-phosphate dehydrogenase: GPD2 (128339401).
* sn-Glycerol 3-phosphate => 1-Acyl-sn-glycerol 3-phosphate. sn-Glycerol 3-phosphate + Acyl-CoA <=> 1-Acyl-sn-glycerol 3-phosphate + CoA (R00851, EC 2.3.1.15). Catalysed by glycerol-3-phosphate O-acyltransferase 1/2: GPAT2 (128333724), GPAM (128349551); glycerol-3-phosphate O-acyltransferase 3/4: 128327475, 128327920, GPAT4 (128333921).
* CDP-glycerol => sn-Glycerol 3-phosphate. CDP-glycerol + H2O <=> CMP + sn-Glycerol 3-phosphate (R00855, EC 3.6.1.16). Catalysed by manganese-dependent ADP-ribose/CDP-alcohol diphosphatase: ADPRM (128343487).
* Phosphatidylcholine => Phosphatidylserine. Phosphatidylcholine + L-Serine <=> Phosphatidylserine + Choline (R07377). Catalysed by phosphatidylserine synthase 1: PTDSS1 (128322364).
* Phosphatidylserine => 2-Acyl-sn-glycero-3-phosphoserine. Phosphatidylserine + H2O <=> 2-Acyl-sn-glycero-3-phosphoserine + Fatty acid (R04034, EC 3.1.1.111, 3.1.1.32). Catalysed by phosphatidylserine sn-1 acylhydrolase: PLA1A (128344887); HRAS-like suppressor 3: 128336977, 128337061, 128337424, 128346989.
* 2-Acyl-sn-glycero-3-phosphocholine => sn-Glycero-3-phosphocholine. 2-Acyl-sn-glycero-3-phosphocholine + H2O <=> sn-Glycero-3-phosphocholine + Fatty acid (R02747, EC 3.1.1.5). Catalysed by lysophospholipase II: LYPLA2 (128332963); phospholipase B1, membrane-associated: PLB1; lysophospholipid hydrolase: PNPLA7, PNPLA6.
* Phosphatidylethanolamine => Phosphatidate. Phosphatidylethanolamine + H2O <=> Ethanolamine + Phosphatidate (R02051, EC 3.1.4.4). Catalysed by phospholipase D1/2: PLD2, PLD1; phospholipase D3/4: PLD4, PLD3, 128337198.
* Phosphatidylethanolamine => Ethanolamine phosphate + 1,2-Diacyl-sn-glycerol. Phosphatidylethanolamine + H2O <=> 1,2-Diacyl-sn-glycerol + Ethanolamine phosphate (R02052, EC 3.1.4.62). Catalysed by sphingomyelin synthase / ceramide phosphoethanolamine synthase / phosphatidylethanolamine phospholipase C: SGMS2 (128328310), 128347354, SGMS1 (128350804); ceramide phosphoethanolamine synthase / phosphatidylethanolamine phospholipase C: SAMD8 (128350683).
* Ethanolamine phosphate => Acetaldehyde. Ethanolamine phosphate + H2O <=> Acetaldehyde + Ammonia + Orthophosphate (R00748, EC 4.2.3.2). Catalysed by ethanolamine-phosphate phospho-lyase: ETNPPL (128327697).
* Ethanolamine phosphate => N-Methylethanolamine phosphate. S-Adenosyl-L-methionine + Ethanolamine phosphate <=> S-Adenosyl-L-homocysteine + N-Methylethanolamine phosphate (R02037, EC 2.1.1.103). Catalysed by phosphoethanolamine N-methyltransferase: 128337138.
* N-Methylethanolamine phosphate => Phosphodimethylethanolamine. S-Adenosyl-L-methionine + N-Methylethanolamine phosphate <=> S-Adenosyl-L-homocysteine + Phosphodimethylethanolamine (R06868, EC 2.1.1.103). Catalysed by phosphoethanolamine N-methyltransferase: 128337138.
* Phosphodimethylethanolamine => Choline phosphate. S-Adenosyl-L-methionine + Phosphodimethylethanolamine <=> S-Adenosyl-L-homocysteine + Choline phosphate (R06869, EC 2.1.1.103). Catalysed by phosphoethanolamine N-methyltransferase: 128337138.
* Ethanolamine phosphate => Ethanolamine. Ethanolamine phosphate + H2O <=> Ethanolamine + Orthophosphate (R06870, EC 3.1.3.75). Catalysed by phosphoethanolamine/phosphocholine phosphatase: PHOSPHO1.
* Phosphatidylethanolamine => 1-Acyl-sn-glycero-3-phosphoethanolamine. Phosphatidylethanolamine + H2O <=> 1-Acyl-sn-glycero-3-phosphoethanolamine + Fatty acid (R02053, EC 3.1.1.4). Catalysed by secretory phospholipase A2: PLA2G12A, 128334466, PROCA1, PLA2G10, PLA2G3, PLA2G1B, 128338077, 128338584, 128338610, 128338611, 128338613, 128338730, 128349506, PLA2G12B; phospholipase B1, membrane-associated: PLB1; cytosolic phospholipase A2: PLA2G4A, 128328891, 128328892, 128331637, PLA2G4F, 128335058, 128339324, 128339361, 128339410, 128340804, 128340805, 128340806, 128352414, 128352626; HRAS-like suppressor 3: 128336977, 128337061, 128337424, 128346989.
* 1-Acyl-sn-glycero-3-phosphoethanolamine => sn-Glycero-3-phosphoethanolamine. 1-Acyl-sn-glycero-3-phosphoethanolamine + H2O <=> Fatty acid + sn-Glycero-3-phosphoethanolamine (R03416, EC 3.1.1.5). Catalysed by lysophospholipase I: LYPLA1; phospholipase B1, membrane-associated: PLB1; lysophospholipid hydrolase: PNPLA7, PNPLA6.
* sn-Glycero-3-phosphoethanolamine => Ethanolamine + sn-Glycerol 3-phosphate. sn-Glycero-3-phosphoethanolamine + H2O <=> Ethanolamine + sn-Glycerol 3-phosphate (R01470, EC 3.1.4.2). Catalysed by glycerophosphocholine phosphodiesterase GPCPD1: GPCPD1; glycerophosphocholine phosphodiesterase: GDPD5.
* 1-Acyl-sn-glycero-3-phosphoethanolamine => Phosphatidylethanolamine. Phosphatidylethanolamine + CoA <=> 1-Acyl-sn-glycero-3-phosphoethanolamine + Acyl-CoA (R04480, EC 2.3.1.23). Catalysed by lysophospholipid acyltransferase: LPCAT4; lysophospholipid acyltransferase 5: LPCAT3; lysophospholipid acyltransferase 1/2: MBOAT1, MBOAT2.
* Phosphatidylethanolamine => 2-Acyl-sn-glycero-3-phosphoethanolamine. Phosphatidylethanolamine + H2O <=> 2-Acyl-sn-glycero-3-phosphoethanolamine + Fatty acid (R02054, EC 3.1.1.32). Catalysed by HRAS-like suppressor 3: 128336977, 128337061, 128337424, 128346989.
* 2-Acyl-sn-glycero-3-phosphoethanolamine => sn-Glycero-3-phosphoethanolamine. 2-Acyl-sn-glycero-3-phosphoethanolamine + H2O <=> Fatty acid + sn-Glycero-3-phosphoethanolamine (R03417, EC 3.1.1.5). Catalysed by lysophospholipase II: LYPLA2; phospholipase B1, membrane-associated: PLB1; lysophospholipid hydrolase: PNPLA7, PNPLA6.
* Phosphatidylethanolamine => Phosphatidylserine. Phosphatidylethanolamine + L-Serine <=> Phosphatidylserine + Ethanolamine (R07376, EC 2.7.8.29). Catalysed by phosphatidylserine synthase 2: PTDSS2 (128331850).
* CDP-diacylglycerol => Phosphatidylglycerophosphate. CDP-diacylglycerol + sn-Glycerol 3-phosphate <=> CMP + Phosphatidylglycerophosphate (R01801, EC 2.7.8.5). Catalysed by CDP-diacylglycerol---glycerol-3-phosphate 3-phosphatidyltransferase: PGS1 (128345044).
* CDP-diacylglycerol + Phosphatidylglycerol => Cardiolipin. Phosphatidylglycerol + CDP-diacylglycerol <=> Cardiolipin + CMP (R02030, EC 2.7.8.41). Catalysed by cardiolipin synthase (CMP-forming): CRLS1 (128340081).
* Monolysocardiolipin => Cardiolipin. Acyl-CoA + Monolysocardiolipin <=> CoA + Cardiolipin (R09037, EC 2.3.1.-). Catalysed by monolysocardiolipin acyltransferase: TAFAZZIN (128346727); lysocardiolipin and lysophospholipid acyltransferase: LCLAT1.
* CDP-diacylglycerol => 1-Phosphatidyl-D-myo-inositol. CDP-diacylglycerol + myo-Inositol <=> CMP + 1-Phosphatidyl-D-myo-inositol (R01802, EC 2.7.8.11). Catalysed by CDP-diacylglycerol--inositol 3-phosphatidyltransferase: CDIPT (128330640).
* 1-Acylglycerophosphoinositol => 1-Phosphatidyl-D-myo-inositol. Acyl-CoA + 1-Acylglycerophosphoinositol <=> CoA + 1-Phosphatidyl-D-myo-inositol (R09034, EC 2.3.1.-). Catalysed by lysocardiolipin and lysophospholipid acyltransferase: LCLAT1; lysophospholipid acyltransferase 7: MBOAT7 (128330274); lysophosphatidic acid acyltransferase / lysophosphatidylinositol acyltransferase: AGPAT4, AGPAT3.
* 1-Acyl-sn-glycero-3-phosphoserine => Phosphatidylserine. Acyl-CoA + 1-Acyl-sn-glycero-3-phosphoserine <=> CoA + Phosphatidylserine (R09035, EC 2.3.1.-). Catalysed by lysophospholipid acyltransferase: LPCAT4; lysophospholipid acyltransferase 5: LPCAT3; lysophospholipid acyltransferase 1/2: MBOAT1, MBOAT2.
* 1-Acyl-sn-glycero-3-phosphoglycerol => Phosphatidylglycerol. Acyl-CoA + 1-Acyl-sn-glycero-3-phosphoglycerol <=> CoA + Phosphatidylglycerol (R09036, EC 2.3.1.-). Catalysed by lysophosphatidylcholine acyltransferase / lyso-PAF acetyltransferase: LPCAT1, LPCAT2; lysophospholipid acyltransferase: LPCAT4; lysocardiolipin and lysophospholipid acyltransferase: LCLAT1; lysophosphatidylglycerol acyltransferase 1: LPGAT1 (128350980).

Modules complete in this genome
* Phosphatidylcholine (PC) biosynthesis, choline => PC (M00090)
* Phosphatidylcholine (PC) biosynthesis, PE => PC (M00091)
* Phosphatidylethanolamine (PE) biosynthesis, ethanolamine => PE (M00092)
